Nucleotide Salvage Pathway in Nitrosospira briensis Nsp8
Subsystem of EMBL GEMs Nitrosospira briensis Nsp8, a genome-scale metabolic model of Nitrosospira briensis Nsp8. It holds 75 reactions and 38 genes.
The model file names no subsystems; reactions are grouped by the subsystem or pathway that their identifiers have in BiGG, VMH, KEGG or MetaCyc, so a group may be only a fragment of its pathway.

1. Adenylate kinase, EC 2.7.4.3
   AMP + ATP ⇌ 2 ADP  (cytosol)
   Genes: WP_074796468.1

2. Adentylate kinase (GTP), EC 2.7.4.4
   AMP + GTP ⇌ ADP + GDP  (cytosol)
   Genes: WP_074796468.1

3. Adenylate cyclase, EC 4.6.1.1
   ATP → CAMP + Diphosphate  (cytosol)

4. 3',5'-cyclic-nucleotide phosphodiesterase, EC 3.1.4.53
   CAMP + H2O → AMP + H+  (cytosol)
   Genes: WP_074794983.1

5. ADPribose diphosphatase, EC 3.6.1.13
   ADPribose + H2O → AMP + 2 H+ + Alpha-D-Ribose 5-phosphate  (cytosol)
   Genes: WP_074797240.1

6. Ap4A synthetase, EC 2.7.7
   2 ATP + H+ → P1,P4-Bis(5'-adenosyl) tetraphosphate + Diphosphate  (cytosol)
   Genes: WP_074797170.1

7. Ap4A hydrolase, EC 3.6.1.41
   P1,P4-Bis(5'-adenosyl) tetraphosphate + H2O → 2 ADP + 2 H+  (cytosol)
   Genes: WP_074798816.1

8. ATP amine hydrolysis (spontaneous), EC 3.5.4.18
   ATP + H+ + H2O → ITP + Ammonium  (cytosol)
   Genes: none (spontaneous)

9. Adentylate kinase (ITP)
   AMP + ITP ⇌ ADP + IDP  (cytosol)
   Genes: WP_074796468.1

10. Nucleoside-triphosphatase (ITP), EC 3.6.1.5
   H2O + ITP → H+ + IDP + Phosphate  (cytosol)
   Genes: WP_083396674.1

11. Nucleoside triphosphate pyrophosphorylase (itp), EC 3.6.1.8
   H2O + ITP → H+ + IMP + Diphosphate  (cytosol)
   Genes: WP_074797988.1

12. 5'-nucleotidase (IMP), EC 3.1.3.5
   H2O + IMP → Inosine + Phosphate  (cytosol)
   Genes: WP_074796030.1

13. Purine-nucleoside phosphorylase (Inosine), EC 2.4.2.15
   Inosine + Phosphate ⇌ Hypoxanthine + Alpha-D-Ribose 1-phosphate  (cytosol)

14. Hypoxanthine phosphoribosyltransferase (Hypoxanthine), EC 2.4.2.8
   Hypoxanthine + 5-Phospho-alpha-D-ribose 1-diphosphate → IMP + Diphosphate  (cytosol)
   Genes: WP_074795796.1

15. Purine-nucleoside phosphorylase (Deoxyinosine), EC 2.4.2.4
   Deoxyinosine + Phosphate ⇌ 2-Deoxy-D-ribose 1-phosphate + Hypoxanthine  (cytosol)

16. Purine-nucleoside phosphorylase (Deoxyguanosine), EC 2.4.2.4
   Deoxyguanosine + Phosphate ⇌ 2-Deoxy-D-ribose 1-phosphate + Guanine  (cytosol)

17. Guanine phosphoribosyltransferase, EC 2.4.2.8
   Guanine + 5-Phospho-alpha-D-ribose 1-diphosphate → GMP + Diphosphate  (cytosol)
   Genes: WP_074795796.1

18. Guanylate kinase (GMP:ATP), EC 2.7.4.8
   ATP + GMP ⇌ ADP + GDP  (cytosol)
   Genes: WP_074798000.1

19. 5'-nucleotidase (GMP), EC 3.1.3.5
   GMP + H2O → Guanosine + Phosphate  (cytosol)
   Genes: WP_074796030.1

20. Purine-nucleoside phosphorylase (Guanosine), EC 2.4.2.15
   Guanosine + Phosphate ⇌ Guanine + Alpha-D-Ribose 1-phosphate  (cytosol)

21. Purine-nucleoside phosphorylase (Adenosine), EC 2.4.2.1
   Adenosine + Phosphate ⇌ Adenine + Alpha-D-Ribose 1-phosphate  (cytosol)
   Genes: WP_074796308.1

22. Adenine phosphoribosyltransferase, EC 2.4.2.8
   Adenine + 5-Phospho-alpha-D-ribose 1-diphosphate → AMP + Diphosphate  (cytosol)
   Genes: WP_074793589.1

23. Pyrimidine-nucleoside phosphorylase (uracil), EC 2.4.2.3
   Phosphate + Uridine ⇌ Alpha-D-Ribose 1-phosphate + Uracil  (cytosol)

24. Uracil phosphoribosyltransferase, EC 2.4.2.9
   5-Phospho-alpha-D-ribose 1-diphosphate + Uracil → Diphosphate + UMP  (cytosol)
   Genes: WP_074796938.1

25. 5'-nucleotidase (UMP), EC 3.1.3.5
   H2O + UMP → Phosphate + Uridine  (cytosol)
   Genes: WP_074796030.1

26. UMP kinase, EC 2.7.4.4
   ATP + UMP ⇌ ADP + UDP  (cytosol)
   Genes: WP_074795780.1 or WP_074797348.1

27. Cytidylate kinase (CMP), EC 2.7.4.25
   ATP + CMP ⇌ ADP + CDP  (cytosol)
   Genes: WP_074795780.1 or WP_074797348.1

28. Nucleoside-diphosphate kinase (ATP:CDP), EC 2.7.4.6
   ATP + CDP ⇌ ADP + CTP  (cytosol)
   Genes: WP_074796468.1 or WP_074798540.1

29. Nucleoside-triphosphatase (CTP), EC 3.6.1.5
   CTP + H2O → CDP + H+ + Phosphate  (cytosol)
   Genes: WP_083396674.1

30. Pyruvate kinase(4), EC 2.7.1.40
   CDP + H+ + Phosphoenolpyruvate → CTP + Pyruvate  (cytosol)
   Genes: WP_083396605.1

31. Ribonucleoside-diphosphate reductase (CDP), EC 1.17.4.1
   CDP + Reduced thioredoxin → DCDP + H2O + Oxidized thioredoxin  (cytosol)
   Genes: WP_074797331.1 or (WP_074796960.1 and WP_074796962.1)

32. Cytidylate kinase (dCMP), EC 2.7.4.25
   ATP + DCMP ⇌ ADP + DCDP  (cytosol)
   Genes: WP_074795780.1 or WP_074797348.1

33. Nucleoside-diphosphate kinase (ATP:dCDP), EC 2.7.4.6
   ATP + DCDP ⇌ ADP + DCTP  (cytosol)
   Genes: WP_074796468.1 or WP_074798540.1

34. DCTP deaminase, EC 3.5.4.13
   DCTP + H+ + H2O → DUTP + Ammonium  (cytosol)
   Genes: WP_074797427.1

35. DUTP diphosphatase, EC 3.6.1.23
   DUTP + H2O → DUMP + H+ + Diphosphate  (cytosol)
   Genes: WP_074797719.1

36. 5'-nucleotidase (dUMP), EC 3.1.3.89
   DUMP + H2O → Deoxyuridine + Phosphate  (cytosol)
   Genes: WP_074796030.1

37. Deoxyuridine kinase (ATP:Deoxyuridine), EC 2.7.1.21
   ATP + Deoxyuridine → ADP + DUMP + H+  (cytosol)

38. Thymidylate synthase, EC 2.1.1.45
   DUMP + 5,10-Methylenetetrahydrofolate → 7,8-Dihydrofolate + DTMP  (cytosol)
   Genes: WP_074797433.1

39. DTMP kinase, EC 2.7.4.9
   ATP + DTMP ⇌ ADP + DTDP  (cytosol)
   Genes: WP_074794470.1

40. Nucleoside-diphosphate kinase (ATP:dTDP), EC 2.7.4.6
   ATP + DTDP ⇌ ADP + DTTP  (cytosol)
   Genes: WP_074796468.1 or WP_074798540.1

41. 5'-nucleotidase (dTMP), EC 3.1.3.89
   DTMP + H2O → Phosphate + Thymidine  (cytosol)
   Genes: WP_074796030.1

42. Thymidine kinase (ATP:thymidine), EC 2.7.1.21
   ATP + Thymidine → ADP + DTMP + H+  (cytosol)

43. Uridylate kinase (dUMP), EC 2.7.4.9
   ATP + DUMP ⇌ ADP + DUDP  (cytosol)
   Genes: WP_074794470.1 or WP_074795780.1

44. Nucleoside-diphosphate kinase (ATP:dUDP), EC 2.7.4.6
   ATP + DUDP ⇌ ADP + DUTP  (cytosol)
   Genes: WP_074796468.1 or WP_074798540.1

45. Diguanylate cyclase
   2 GTP → 2 Diphosphate + Cyclic diguanosine monophosphate  (cytosol)
   Genes: WP_074795537.1 or WP_074795621.1 or WP_074796917.1 or WP_074797065.1 or WP_074797150.1 or WP_074797628.1 or WP_083396710.1

46. GTP amine hydrolysis (spontaneous)
   GTP + H+ + H2O → Ammonium + XTP  (cytosol)
   Genes: none (spontaneous)

47. Nucleoside triphosphate pyrophosphorylase (xtp), EC 3.6.1.66
   H2O + XTP → H+ + Diphosphate + Xanthosine 5'-phosphate  (cytosol)
   Genes: WP_074797988.1

48. 5'-nucleotidase (XMP), EC 3.1.3.5
   H2O + Xanthosine 5'-phosphate → Phosphate + Xanthosine  (cytosol)
   Genes: WP_074796030.1

49. Linear diguanylate phosphodiesterase
   H2O + 5-Phosphoguanylyl(3->5)guanosine → 2 GMP + H+  (cytosol)

50. Nucleoside-diphosphate kinase (ATP:GDP), EC 2.7.4.6
   ATP + GDP ⇌ ADP + GTP  (cytosol)
   Genes: WP_074796468.1 or WP_074798540.1

51. Nucleoside-diphosphate kinase (ATP:UDP), EC 2.7.4.6
   ATP + UDP ⇌ ADP + UTP  (cytosol)
   Genes: WP_074796468.1 or WP_074798540.1

52. Nicotinate-nucleotide adenylyltransferase, EC 2.7.7.18
   ATP + H+ + Nicotinate D-ribonucleotide ⇌ Deamino-NAD+ + Diphosphate  (cytosol)
   Genes: WP_074796217.1 or WP_074796832.1

53. 5'-nucleotidase (dCMP), EC 3.1.3.89
   DCMP + H2O → Deoxycytidine + Phosphate  (cytosol)
   Genes: WP_074796030.1

54. 5'-nucleotidase (CMP), EC 3.1.3.91
   CMP + H2O → Cytidine + Phosphate  (cytosol)
   Genes: WP_074796030.1

55. 5'-nucleotidase (AMP), EC 3.1.3.5
   AMP + H2O → Adenosine + Phosphate  (cytosol)
   Genes: WP_074796030.1

56. Adenosine kinase, EC 2.7.1.74
   Adenosine + ATP → ADP + AMP + H+  (cytosol)
   Genes: WP_074796468.1 or WP_074798820.1

57. Nucleoside-triphosphatase (GTP), EC 3.6.5.6
   GTP + H2O → GDP + H+ + Phosphate  (cytosol)
   Genes: WP_083396674.1

58. Nucleoside triphosphate pyrophosphorylase (gtp), EC 3.6.1.8
   GTP + H2O → GMP + H+ + Diphosphate  (cytosol)
   Genes: WP_074793688.1

59. Pyruvate kinase(2), EC 2.7.1.40
   H+ + Phosphoenolpyruvate + UDP → Pyruvate + UTP  (cytosol)
   Genes: WP_083396605.1

60. Pyruvate kinase(3), EC 2.7.1.40
   GDP + H+ + Phosphoenolpyruvate → GTP + Pyruvate  (cytosol)
   Genes: WP_083396605.1

61. Ribonucleoside-diphosphate reductase (ADP), EC 1.17.4.1
   ADP + Reduced thioredoxin → DADP + H2O + Oxidized thioredoxin  (cytosol)
   Genes: WP_074797331.1 or (WP_074796960.1 and WP_074796962.1)

62. Deoxyadenylate kinase, EC 2.7.4.3
   ATP + DAMP ⇌ ADP + DADP  (cytosol)
   Genes: WP_074796468.1 or WP_074797071.1

63. Nucleoside-diphosphate kinase (ATP:dADP), EC 2.7.4.6
   ATP + DADP ⇌ ADP + DATP  (cytosol)
   Genes: WP_074796468.1 or WP_074798540.1

64. DATP amine hydrolysis (spontaneous)
   DATP + H+ + H2O → DITP + Ammonium  (cytosol)
   Genes: none (spontaneous)

65. Nucleoside triphosphate pyrophosphorylase (ditp), EC 3.6.1.66
   DITP + H2O → DIMP + H+ + Diphosphate  (cytosol)
   Genes: WP_074797988.1

66. 5'-nucleotidase (dIMP)
   DIMP + H2O → Deoxyinosine + Phosphate  (cytosol)
   Genes: WP_074796030.1

67. Nucleoside triphosphate pyrophosphorylase (datp), EC 3.6.1.19
   DATP + H2O → DAMP + H+ + Diphosphate  (cytosol)
   Genes: WP_083396713.1

68. 5'-nucleotidase (dAMP), EC 3.1.3.89
   DAMP + H2O → Deoxyadenosine + Phosphate  (cytosol)
   Genes: WP_074796030.1

69. Ribonucleoside-diphosphate reductase (GDP), EC 1.17.4.1
   GDP + Reduced thioredoxin → DGDP + H2O + Oxidized thioredoxin  (cytosol)
   Genes: WP_074797331.1 or (WP_074796960.1 and WP_074796962.1)

70. Deoxyguanylate kinase (dGMP:ATP), EC 2.7.4.8
   ATP + DGMP ⇌ ADP + DGDP  (cytosol)
   Genes: WP_074798000.1

71. Nucleoside-diphosphate kinase (ATP:dGDP), EC 2.7.4.6
   ATP + DGDP ⇌ ADP + DGTP  (cytosol)
   Genes: WP_074796468.1 or WP_074798540.1

72. Nucleoside triphosphate pyrophosphorylase (dgtp), EC 3.6.1.19
   DGTP + H2O → DGMP + H+ + Diphosphate  (cytosol)
   Genes: WP_074793688.1

73. 5'-nucleotidase (dGMP), EC 3.1.3.89
   DGMP + H2O → Deoxyguanosine + Phosphate  (cytosol)
   Genes: WP_074796030.1

74. Nucleoside triphosphate tripolyhydrolase, EC 3.1.5.1
   DGTP + H2O → Deoxyguanosine + Inorganic triphosphate  (cytosol)
   Genes: WP_074795695.1

75. Ribonucleoside-diphosphate reductase (UDP), EC 1.17.4.1
   Reduced thioredoxin + UDP → DUDP + H2O + Oxidized thioredoxin  (cytosol)
   Genes: WP_074797331.1 or (WP_074796960.1 and WP_074796962.1)